A KEGG organism pathway
Organism: Nitrosomonas communis (Prokaryotes > Bacteria > Betaproteobacteria > Nitrosomonas)
Genes are placed on KEGG's reference pathway by orthology. The organism may not use every step.

## Genes
* AAW31_00305: hypothetical protein [K01115; EC 3.1.4.4]

Name of this pathway: Endocytosis - Nitrosomonas communis
KEGG pathway nco04144
Class: Cellular Processes > Transport and catabolism

Endocytosis is a mechanism for cells to remove ligands, nutrients, and plasma membrane (PM) proteins, and lipids from the cell surface, bringing them into the cell interior. Transmembrane proteins entering through clathrin-dependent endocytosis (CDE) have sequences in their cytoplasmic domains that bind to the APs (adaptor-related protein complexes) and enable their rapid removal from the PM. In addition to APs and clathrin, there are numerous accessory proteins including dynamin. Depending on the various proteins that enter the endosome membrane, these cargoes are sorted to distinct destinations. Some cargoes, such as nutrient receptors, are recycled back to the PM. Ubiquitylated membrane proteins, such as activated growth-factor receptors, are sorted into intraluminal vesicles and eventually end up in the lysosome lumen via multivesicular endosomes (MVEs). There are distinct mechanisms of clathrin-independent endocytosis (CIE) depending upon the cargo and the cell type.
